Protein ubiquitination in Scytalopus superciliaris

Class: Protein modification. Proteins placed by automatic annotation (unreviewed entries).

Member: small monomeric GTPase (EC 3.6.5.2). Genes: Rab40c (SCYSUP_R06833, A0A7L1YN50)
  GTP + H2O = GDP + phosphate + H(+) [RHEA:19669]
Other members. Genes: Spsb4 (SCYSUP_R09529, A0A7L1Y354), Dtx3l_0 (SCYSUP_R10848, A0A7L1Y387), Cul4a (SCYSUP_R05429, A0A7L1Y3V8), Cbll1 (SCYSUP_R09401, A0A7L1Y5U8), Asb18 (SCYSUP_R10113, A0A7L1Y656), Neurl2 (SCYSUP_R05086, A0A7L1Y6A8), Rnf114 (SCYSUP_R07182, A0A7L1Y7G4), Uhrf2 (SCYSUP_R14611, A0A7L1Y7N0), Wsb2 (SCYSUP_R13107, A0A7L1Y7R9), Kctd21 (SCYSUP_R12671, A0A7L1Y8B2), Rnf182_0 (SCYSUP_R12235, A0A7L1Y8M5), Ube4a (SCYSUP_R00901, A0A7L1Y9X3), Asb14 (SCYSUP_R13983, A0A7L1Y9Z4), Wsb1 (SCYSUP_R04664, A0A7L1YA90), Asb8 (SCYSUP_R14553, A0A7L1YBL6), Cblb (SCYSUP_R07395, A0A7L1YBQ1), Klhl25 (SCYSUP_R09050, A0A7L1YBR9), Socs3 (SCYSUP_R01245, A0A7L1YDG8), Dtx4 (SCYSUP_R06644, A0A7L1YDL7), Klhl3 (SCYSUP_R04713, A0A7L1YEB9), Rnf20 (SCYSUP_R10136, A0A7L1YF27), Asb12 (SCYSUP_R12952, A0A7L1YF69), Klhl17 (SCYSUP_R11337, A0A7L1YFJ3), Fbxo43 (SCYSUP_R08500, A0A7L1YFK4), Mylip (SCYSUP_R07370, A0A7L1YFR4), Siah3 (SCYSUP_R09740, A0A7L1YG86), Tulp4 (SCYSUP_R09327, A0A7L1YG90), Hecw1 (SCYSUP_R08246, A0A7L1YGC7), Asb3 (SCYSUP_R02236, A0A7L1YGJ3), Asb13 (SCYSUP_R05907, A0A7L1YGP9), Cul4b (SCYSUP_R01638, A0A7L1YH27), Spop (SCYSUP_R07361, A0A7L1YHB8), Siah2 (SCYSUP_R04372, A0A7L1YHM1), Rnf43 (SCYSUP_R11160, A0A7L1YHY0), Asb4 (SCYSUP_R01249, A0A7L1YI14), Tiparp (SCYSUP_R03217, A0A7L1YI27), Asb9 (SCYSUP_R02084, A0A7L1YI52), Fbxo25 (SCYSUP_R06868, A0A7L1YII4), Nedd4 (SCYSUP_R13363, A0A7L1YIN9), Znrf3 (SCYSUP_R08632, A0A7L1YIY9), Dtx3l_1 (SCYSUP_R00149, A0A7L1YJ98), Mib1 (SCYSUP_R11021, A0A7L1YJL3), Dtx2 (SCYSUP_R13568, A0A7L1YJU6), Asb6 (SCYSUP_R07982, A0A7L1YJW5), Rnf152 (SCYSUP_R14676, A0A7L1YJY3), Smurf1 (SCYSUP_R13537, A0A7L1YK95), Uba6 (SCYSUP_R01320, A0A7L1YKP4), Nedd4l (SCYSUP_R08493, A0A7L1YL06), Spsb3 (SCYSUP_R05226, A0A7L1YLK3), Sh3rf3 (SCYSUP_R13005, A0A7L1YLL6), Ltn1_1 (SCYSUP_R12813, A0A7L1YLN4), Rnf182_1 (SCYSUP_R06854, A0A7L1YN72), Asb2 (SCYSUP_R10539, A0A7L1YNB4), Rnf146 (SCYSUP_R14039, A0A7L1YNF4), Ubac1 (SCYSUP_R02147, A0A7L1YNG8), Cul3 (SCYSUP_R09222, A0A7L1YNQ3), Anapc16 (SCYSUP_R01125, A0A7L1YQ79), Traf6 (SCYSUP_R06665, A0A7L1YQA7), Cul2 (SCYSUP_R10185, A0A7L1YQH7), Ltn1_0 (SCYSUP_R12812, A0A7L1YQY9), Mkrn1_0 (SCYSUP_R00643, A0A7L1YR20), Fbxo32 (SCYSUP_R09664, A0A7L1YR28), Sh3rf1 (SCYSUP_R11368, A0A7L1YR98), March4 (SCYSUP_R11205, A0A7L1YRP7), Rnf138 (SCYSUP_R12674, A0A7L1YS30), Klhl36 (SCYSUP_R12047, A0A7L1YSA7), Dcaf13 (SCYSUP_R09834, A0A7L1YTL7), Asb5 (SCYSUP_R11436, A0A7L1YU93), Rnf2 (SCYSUP_R08803, A0A7L1YV90), Socs1_0 (SCYSUP_R11763, A0A7L1YVF6), Hectd1 (SCYSUP_R00903, A0A7L1YW07), Anapc2 (SCYSUP_R02297, A0A7L1YWD2), Socs5 (SCYSUP_R07817, A0A7L1YX81), Fbxo31 (SCYSUP_R03521, A0A7L1YYJ9), Cish (SCYSUP_R09136, A0A7L1YYP5), Asb10 (SCYSUP_R04264, A0A7L1YYZ1), Ube4b (SCYSUP_R10716, A0A7L1YZX2), Socs4 (SCYSUP_R11286, A0A7L1Z086), Socs6 (SCYSUP_R05751, A0A7L1Z0W2), Prkn (SCYSUP_R02383, A0A7L1Z132), Klhl22 (SCYSUP_R00066, A0A7L1Z175), Socs7 (SCYSUP_R05905, A0A7L1Z1R8), Fbxo5 (SCYSUP_R04150, A0A7L1Z291), Siah1 (SCYSUP_R06718, A0A7L1Z2H8), Klhl15 (SCYSUP_R10067, A0A7L1Z2L5), Spsb1 (SCYSUP_R10721, A0A7L1Z2W2), Rad18 (SCYSUP_R06979, A0A7L1Z3I8), March11 (SCYSUP_R09830, A0A7L1Z4N9), Rnf166 (SCYSUP_R10703, A0A7L1Z4R4), Asb7 (SCYSUP_R03138, A0A7L1Z5A2), Ubr2 (SCYSUP_R02838, A0A7L1Z5C1), Rnf185 (SCYSUP_R00052, A0A7L1Z5K9), Uhrf1 (SCYSUP_R08408, A0A7L1Z6Z1), Trip12 (SCYSUP_R09461, A0A7L1Z7C1), Ubr1 (SCYSUP_R06069, A0A7L1Z8T4)
